Adenosylcobalamin biosynthesis in Halogranum gelatinilyticum

Class: Cofactor biosynthesis. Proteins placed by automatic annotation (unreviewed entries).

Sub-pathway: cob(II)yrinate a,c-diamide from sirohydrochlorin (anaerobic route)
Step 10 of 10: cobyrinate a,c-diamide synthase (glutamine-hydrolyzing) (EC 6.3.5.11). Genes: cbiA (SAMN04487949_0721, A0A1G9Q7E4)
  cob(II)yrinate + 2 L-glutamine + 2 ATP + 2 H2O = cob(II)yrinate a,c diamide + 2 L-glutamate + 2 ADP + 2 phosphate + 2 H(+) [RHEA:26289]

Sub-pathway: adenosylcobalamin from cob(II)yrinate a,c-diamide
Step 7 of 7: adenosylcobinamide-GDP ribazoletransferase (EC 2.7.8.26). Genes: cobS (SAMN04487949_0716, A0A1G9Q6Y5)
  alpha-ribazole + adenosylcob(III)inamide-GDP = adenosylcob(III)alamin + GMP + H(+) [RHEA:16049]
  alpha-ribazole 5'-phosphate + adenosylcob(III)inamide-GDP = adenosylcob(III)alamin 5'-phosphate + GMP + H(+) [RHEA:23560]

Not placed at a step:
Member: threonine-phosphate decarboxylase (EC 4.1.1.81). Genes: SAMN04487949_0719 (A0A1G9Q732)
  O-phospho-L-threonine + H(+) = (R)-1-aminopropan-2-yl phosphate + CO2 [RHEA:11492]
Other members. Genes: cobD (SAMN04487949_0715, A0A1G9Q748), cobQ (SAMN04487949_0724, A0A1G9Q7U4)
